Organism: Rattus norvegicus (translated from human by orthology)

Regulation collected from pathway and interaction resources:
- Signalling regulators without a cited paper, each activates [this gene product]: Ifng [Wang]
- Foxp3 regulates transcription of [this gene product] [HTRIdb; PMID 20554955]
- Binding partners, no direction known: A6KID6 [HPRD, SPIKE; PMID 16464847, 17145710]; Ankra2 [ELM, HINT, LMPID; PMID 22649097, 25752541, 33961781]; Rfxank [ELM, HINT, HPRD, InnateDB, IntAct, LMPID, Lit-BM-17; PMID 22649097, 25752541, 10825209, 10938133, 19465385, 33961781, 15964851, 20211142]; Rfxap [BioGRID, HINT, HPRD, IntAct; PMID 9118943, 10938133, 26496610, 33961781, 20732328]

Target: A6K2T4
Identifier: A6K2T4